EMBL GEMs Aquimarina amphilecti DSM 25232: Folate Metabolism
Organism: Aquimarina amphilecti DSM 25232
13 reactions and 8 genes.
The model file names no subsystems; reactions are grouped by the subsystem or pathway that their identifiers have in BiGG, VMH, KEGG or MetaCyc, so a group may be only a fragment of its pathway.

1. Glycolaldehyde dehydrogenase (GCALDD), EC 1.2.1.21
   Glycolaldehyde + H2O + NAD+ => Glycolate + 2 H+ + NADH  (cytosol)
   Genes: WP_091412381.1

2. 2-amino-4-hydroxy-6-hydroxymethyldihydropteridine diphosphokinase (HPPK)
   ATP + 2 Amino 4 hydroxy 6 hydroxymethyl 7 8 dihydropteridine => AMP + H+ + 2 Amino 4 hydroxy 6 hydroxymethyl 7 8 dihydropteridine diphosphate  (cytosol)

3. Dihydropteroate synthase (FOLD3), EC 2.5.1.15
   4-Aminobenzoate + 2 Amino 4 hydroxy 6 hydroxymethyl 7 8 dihydropteridine diphosphate => Dihydropteroate + Diphosphate  (cytosol)
   Genes: WP_091411262.1

4. Methylenetetrahydrofolate dehydrogenase (NADP) (MTHFD), EC 1.5.1.5
   5,10-Methylenetetrahydrofolate + NADP+ <=> 5,10-Methenyltetrahydrofolate + NADPH  (cytosol)
   Genes: WP_091411283.1

5. Methenyltetrahydrofolate cyclohydrolase (MTHFC), EC 3.5.4.9
   H2O + 5,10-Methenyltetrahydrofolate <=> 10-Formyltetrahydrofolate + H+  (cytosol)
   Genes: WP_091411283.1

6. Formyltetrahydrofolate deformylase (FTHFD), EC 3.5.1.10
   10-Formyltetrahydrofolate + H2O => Formate + H+ + 5,6,7,8-Tetrahydrofolate  (cytosol)
   Genes: WP_091410433.1

7. Formate-tetrahydrofolate ligase (FTHFLi), EC 6.3.4.3
   ATP + Formate + 5,6,7,8-Tetrahydrofolate => 10-Formyltetrahydrofolate + ADP + Phosphate  (cytosol)
   Genes: WP_091411283.1

8. Tetrahydrofolate aminomethyltransferase (THFAT), EC 2.1.2.10
   H2O + 5,10-Methenyltetrahydrofolate => 5-Formyltetrahydrofolate + H+  (cytosol)
   Genes: WP_091412035.1

9. Aminomethyltransferase (FOMETRi), EC 2.1.2.10
   5-Formyltetrahydrofolate + H+ => H2O + 5,10-Methenyltetrahydrofolate  (cytosol)
   Genes: WP_091406832.1

10. 5 formethyltetrahydrofolate cyclo ligase (FTHFCL), EC 6.3.3.2
   5-Formyltetrahydrofolate + ATP => ADP + 5,10-Methenyltetrahydrofolate + Phosphate  (cytosol)
   Genes: WP_091406832.1

11. 5 10 methylenetetrahydrofolatereductase  NADPH (MTHFR3), EC 1.5.1.20
   2 H+ + 5,10-Methylenetetrahydrofolate + NADPH => 5-Methyltetrahydrofolate + NADP+  (cytosol)
   Genes: WP_091407635.1

12. Dihydrofolate reductase (DHFOR2)
   7,8-Dihydrofolate + NADP+ <=> NADPH + Folate  (cytosol)
   Genes: WP_091407744.1

13. Folate reductase (FOLR2), EC 1.5.1.3
   NADPH + Folate => 7,8-Dihydrofolate + NADP+  (cytosol)
   Genes: WP_091407744.1

Genes: WP_091407744.1, WP_091411262.1, WP_091406832.1, WP_091410433.1, WP_091411283.1, WP_091412381.1, WP_091407635.1, WP_091412035.1